MapMan bin: Cytoskeleton organisation > microfilament network > actin polymerisation > villin actin-crosslinking factor
Species: Prasinoderma coloniale
Database: MapMan bin assignment (PLAZA 5.0)
Identifier: 20.2.2.5
Parent bin: Cytoskeleton organisation > microfilament network > actin polymerisation

Genes assigned to this bin (1):
- PRCOL_00004165
